chlorophyll a biosynthesis II

Organism: Zea mays CML277
Source: MaizeGDB_E2P2_CML277 E2P2 pathway table (computationally predicted pathway/genome database)

Steps:
1. 3,8-divinyl chlorophyllide a + NADPH + H+ => chlorophyllide a + NADP+ (EC 1.3.1.75; RXN-5286)
   enzyme: 3,8-divinyl protochlorophyllide a 8-vinyl-reductase (NADPH), encoded by Zm00024ab017400, Zm00024ab230600
2. H+ + chlorophyllide a + geranylgeranyl diphosphate => geranylgeranyl chlorophyll a + diphosphate (EC 2.5.1.62; RXN-7663)
   enzyme: chlorophyll synthase, encoded by Zm00024ab291600
3. geranylgeranyl chlorophyll a + NADPH + H+ => dihydrogeranylgeranyl chlorophyll a + NADP+ (EC 1.3.1; RXN-7664)
   no enzyme is linked to this step in the database
4. dihydrogeranylgeranyl chlorophyll a + NADPH + H+ => tetrahydrogeranylgeranyl chlorophyll a + NADP+ (EC 1.3.1; RXN-7665)
   no enzyme is linked to this step in the database
5. tetrahydrogeranylgeranyl chlorophyll a + NADPH + H+ => chlorophyll a + NADP+ (EC 1.3.1; RXN-7666)
   no enzyme is linked to this step in the database

Genes (3): Zm00024ab017400, Zm00024ab230600, Zm00024ab291600

Identifier: PWY-5064
Pathway class: Chlorophyll a Biosynthesis
Linked pathways: geranylgeranyl diphosphate -> geranylgeranyl diphosphate biosynthesis
Evidence in the reference record: computational

Summary (from the reference record of this pathway):
General Information: Chlorophyll a (Chla) and chlorophyll b (Chlb) are the light harvesting pigments that function to capture photons and transfer them to the reaction centers. Chla and Chlb share the same structure except for the side chain at C-7 which is a methyl group in Chla and a formyl group in Chlb. This pathway describes the biosynthesis of Chla biosynthesis via the esterification of chlorophyllide a with geranylgeranyl diphosphate diphosphate. This esterification step is followed by several steps of reduction leading to the formation of chlorophyll a [PMID 9492312].
